Pathway: Phenylalanine metabolism - Trichechus manatus latirostris (Florida manatee)
KEGG pathway tmu00360
Organism: Trichechus manatus latirostris (Florida manatee) (Eukaryotes > Animals > Mammals > other Eutheria)
Projected from a reference pathway through KEGG orthologs, so not all of it need apply to this organism.
Class: Metabolism > Amino acid metabolism

Reactions
- Phenylpyruvate <=> L-Phenylalanine. L-Phenylalanine + 2-Oxoglutarate <=> Phenylpyruvate + L-Glutamate (R00694, EC 2.6.1.1, 2.6.1.5). Catalysed by tyrosine aminotransferase: TAT (101360712); aspartate aminotransferase, cytoplasmic: GOT1L1 (101347524), GOT1 (101360025); aspartate aminotransferase, mitochondrial: GOT2 (101346201).
- Phenylpyruvate => 2-Hydroxyphenylacetate. Phenylpyruvate + Oxygen <=> 2-Hydroxyphenylacetate + CO2 (R01372, EC 1.13.11.27). Catalysed by 4-hydroxyphenylpyruvate dioxygenase: HPD (101349909).
- Phenylacetaldehyde <=> Phenylacetic acid. Phenylacetaldehyde + NAD+ + H2O <=> Phenylacetic acid + NADH + H+ (R02536, EC 1.2.1.5). Catalysed by aldehyde dehydrogenase (NAD(P)+): 101341256, ALDH3A1 (101360944).
- Phenylacetaldehyde <=> Phenylacetic acid. Phenylacetaldehyde + NADP+ + H2O <=> Phenylacetic acid + NADPH + H+ (R02537, EC 1.2.1.5). Catalysed by aldehyde dehydrogenase (NAD(P)+): 101341256, ALDH3A1.
- Phenylpyruvate <=> 2-Hydroxy-3-phenylpropenoate (R01378, EC 5.3.2.1). Catalysed by phenylpyruvate tautomerase: MIF (101348711).
- L-Phenylalanine => Phenylpyruvate. L-Phenylalanine + H2O + Oxygen <=> Phenylpyruvate + Ammonia + Hydrogen peroxide (R00689, EC 1.4.3.2). Catalysed by L-amino-acid oxidase: 101342469, IL4I1 (101351869), 101357695.
- L-Phenylalanine => Phenethylamine. L-Phenylalanine <=> Phenethylamine + CO2 (R00699, EC 4.1.1.28). Catalysed by aromatic-L-amino-acid/L-tryptophan decarboxylase: DDC (101348227).
- Phenethylamine <=> Phenylacetaldehyde. Phenethylamine + Oxygen + H2O <=> Phenylacetaldehyde + Ammonia + Hydrogen peroxide (R02613, EC 1.4.3.21, 1.4.3.4). Catalysed by monoamine oxidase: MAOA (101351235), MAOB (101360324); primary-amine oxidase: AOC2 (101351829), 101358556, 101358986.
- L-Phenylalanine => L-Tyrosine. Tetrahydrobiopterin + L-Phenylalanine + Oxygen <=> Dihydrobiopterin + L-Tyrosine + H2O (R01795, EC 1.14.16.1). Catalysed by phenylalanine-4-hydroxylase: PAH (101340897).

Compounds on the reference map, across all species
Pyruvate; Acetyl-CoA; Succinate; L-Phenylalanine; L-Tyrosine; Acetaldehyde; Succinyl-CoA; Fumarate; Phenylpyruvate; trans-Cinnamate; Benzoyl-CoA; Phenylacetyl-CoA; 2-Hydroxy-2,4-pentadienoate; Phenylacetaldehyde; 4-Hydroxyphenylacetate; 3-(2-Hydroxyphenyl)propanoate; trans-2-Hydroxycinnamate; alpha-Oxo-benzeneacetic acid; 3-Oxoadipyl-CoA; D-Phenylalanine; 2-Phenylacetamide; 2-Hydroxy-3-phenylpropenoate; N-Acetyl-L-phenylalanine; 4-Hydroxy-2-oxopentanoate; 3-(2,3-Dihydroxyphenyl)propanoate; Phenylacetylglutamine; 2-Hydroxy-6-oxonona-2,4-diene-1,9-dioate; Phenethylamine; 3-Hydroxyphenylacetate; Phenylacetylglycine; Phenyllactate; Phenylpropanoate; 2-Hydroxyphenylacetate; Phenylethyl alcohol; 2,6-Dihydroxyphenylacetate; Phenylacetic acid; 3-(3-Hydroxyphenyl)propanoic acid; cis-3-(Carboxy-ethyl)-3,5-cyclo-hexadiene-1,2-diol; trans-3-Hydroxycinnamate; cis-3-(3-Carboxyethenyl)-3,5-cyclohexadiene-1,2-diol; trans-2,3-Dihydroxycinnamate; 2-Hydroxy-6-ketononatrienedioate; 5-Carboxy-2-pentenoyl-CoA; (3S)-3-Hydroxyadipyl-CoA; Phenylglyoxylyl-CoA; 3-Oxo-5,6-dehydrosuberyl-CoA; 3-Oxo-5,6-dehydrosuberyl-CoA semialdehyde; 2-Oxepin-2(3H)-ylideneacetyl-CoA; 2-(1,2-Epoxy-1,2-dihydrophenyl)acetyl-CoA; Polyporic acid; Ascocorynin

Related pathways
- Glycolysis / Gluconeogenesis; Citrate cycle (TCA cycle); Tyrosine metabolism; Phenylalanine, tyrosine and tryptophan biosynthesis
